Cholesterol metabolism in Rattus norvegicus

Class: Steroid metabolism. Proteins placed by automatic annotation (unreviewed entries).

Member: glucosylceramidase (EC 3.2.1.45); galactosylceramidase (EC 3.2.1.46). Genes: Gba1 (B2RYC9)
  cholesteryl 3-beta-D-glucoside + H2O = cholesterol + D-glucose [RHEA:11956]
  beta-D-glucosyl-N-(9Z-octadecenoyl)-sphing-4E-enine + cholesterol = N-(9Z-octadecenoyl)-sphing-4-enine + cholesteryl 3-beta-D-glucoside [RHEA:58324]
  1-(beta-D-galactosyl)-N-dodecanoylsphing-4-enine + cholesterol = cholesteryl 3-beta-D-galactoside + N-dodecanoylsphing-4-enine [RHEA:70255]
  a beta-D-galactosyl-(1<->1')-N-acylsphing-4-enine + cholesterol = cholesteryl 3-beta-D-galactoside + an N-acylsphing-4-enine [RHEA:70235]
  a beta-D-glucosyl-(1<->1')-N-acylsphing-4-enine + H2O = an N-acylsphing-4-enine + D-glucose [RHEA:13269]
  a beta-D-glucosyl-(1<->1')-N-acylsphing-4-enine + cholesterol = cholesteryl 3-beta-D-glucoside + an N-acylsphing-4-enine [RHEA:58264]
  a beta-D-galactosyl-(1<->1')-N-acylsphing-4-enine + H2O = D-galactose + an N-acylsphing-4-enine [RHEA:14297]
  beta-D-glucosyl-N-dodecanoylsphing-4-enine + cholesterol = N-dodecanoylsphing-4-enine + cholesteryl 3-beta-D-glucoside [RHEA:70307]
  a beta-D-xylosyl-(1<->1')-N-acylsphing-4-enine + cholesterol = cholesteryl 3-beta-D-xyloside + an N-acylsphing-4-enine [RHEA:70239]
  beta-D-glucosyl-N-octanoylsphing-4E-enine + cholesterol = N-octanoylsphing-4-enine + cholesteryl 3-beta-D-glucoside [RHEA:70303]
  beta-D-glucosyl-(1<->1')-N-(15Z-tetracosenoyl)-sphing-4-enine + cholesterol = N-(15Z-tetracosenoyl)-sphing-4-enine + cholesteryl 3-beta-D-glucoside [RHEA:70315]
  beta-D-xylosyl-(1<->1')-N-(9Z-octadecenoyl)-sphing-4-enine + cholesterol = cholesteryl 3-beta-D-xyloside + N-(9Z-octadecenoyl)-sphing-4-enine [RHEA:70251]
  beta-D-glucosyl-(1<->1)-N-octadecanoylsphing-4-enine + cholesterol = cholesteryl 3-beta-D-glucoside + N-octadecanoylsphing-4-enine [RHEA:70311]
Member: glucosylceramidase (EC 3.2.1.45); galactosylceramidase (EC 3.2.1.46). Genes: Gba1 (M0R3L8)
  a beta-D-glucosyl-(1<->1')-N-acylsphing-4-enine + H2O = an N-acylsphing-4-enine + D-glucose [RHEA:13269]
  a beta-D-glucosyl-(1<->1')-N-acylsphing-4-enine + cholesterol = cholesteryl 3-beta-D-glucoside + an N-acylsphing-4-enine [RHEA:58264]
  1-(beta-D-galactosyl)-N-dodecanoylsphing-4-enine + cholesterol = cholesteryl 3-beta-D-galactoside + N-dodecanoylsphing-4-enine [RHEA:70255]
  a beta-D-galactosyl-(1<->1')-N-acylsphing-4-enine + cholesterol = cholesteryl 3-beta-D-galactoside + an N-acylsphing-4-enine [RHEA:70235]
  cholesteryl 3-beta-D-glucoside + H2O = cholesterol + D-glucose [RHEA:11956]
  a beta-D-galactosyl-(1<->1')-N-acylsphing-4-enine + H2O = D-galactose + an N-acylsphing-4-enine [RHEA:14297]
  beta-D-glucosyl-N-(9Z-octadecenoyl)-sphing-4E-enine + cholesterol = N-(9Z-octadecenoyl)-sphing-4-enine + cholesteryl 3-beta-D-glucoside [RHEA:58324]
  beta-D-glucosyl-(1<->1)-N-octadecanoylsphing-4-enine + cholesterol = cholesteryl 3-beta-D-glucoside + N-octadecanoylsphing-4-enine [RHEA:70311]
  beta-D-glucosyl-N-dodecanoylsphing-4-enine + cholesterol = N-dodecanoylsphing-4-enine + cholesteryl 3-beta-D-glucoside [RHEA:70307]
  beta-D-glucosyl-N-octanoylsphing-4E-enine + cholesterol = N-octanoylsphing-4-enine + cholesteryl 3-beta-D-glucoside [RHEA:70303]
  beta-D-glucosyl-(1<->1')-N-(15Z-tetracosenoyl)-sphing-4-enine + cholesterol = N-(15Z-tetracosenoyl)-sphing-4-enine + cholesteryl 3-beta-D-glucoside [RHEA:70315]
  a beta-D-xylosyl-(1<->1')-N-acylsphing-4-enine + cholesterol = cholesteryl 3-beta-D-xyloside + an N-acylsphing-4-enine [RHEA:70239]
  beta-D-xylosyl-(1<->1')-N-(9Z-octadecenoyl)-sphing-4-enine + cholesterol = cholesteryl 3-beta-D-xyloside + N-(9Z-octadecenoyl)-sphing-4-enine [RHEA:70251]
Member: cholesterol monooxygenase (side-chain-cleaving) (EC 1.14.15.6). Genes: Cyp11a1 (A0A0H2UHG1)
  2 reduced [adrenodoxin] + cholesterol + O2 + 2 H(+) = (22R)-hydroxycholesterol + 2 oxidized [adrenodoxin] + H2O [RHEA:34335]
  (20R,22R)-20,22-dihydroxycholesterol + 2 reduced [adrenodoxin] + O2 + 2 H(+) = 4-methylpentanal + pregnenolone + 2 oxidized [adrenodoxin] + 2 H2O [RHEA:34343]
  (22R)-hydroxycholesterol + 2 reduced [adrenodoxin] + O2 + 2 H(+) = (20R,22R)-20,22-dihydroxycholesterol + 2 oxidized [adrenodoxin] + H2O [RHEA:34339]
  6 reduced [adrenodoxin] + cholesterol + 3 O2 + 6 H(+) = 4-methylpentanal + pregnenolone + 6 oxidized [adrenodoxin] + 4 H2O [RHEA:35739]
Member: cholesterol monooxygenase (side-chain-cleaving) (EC 1.14.15.6). Genes: CYP11A (A0A0A1EQX7)
  (22R)-hydroxycholesterol + 2 reduced [adrenodoxin] + O2 + 2 H(+) = (20R,22R)-20,22-dihydroxycholesterol + 2 oxidized [adrenodoxin] + H2O [RHEA:34339]
  (20R,22R)-20,22-dihydroxycholesterol + 2 reduced [adrenodoxin] + O2 + 2 H(+) = 4-methylpentanal + pregnenolone + 2 oxidized [adrenodoxin] + 2 H2O [RHEA:34343]
  6 reduced [adrenodoxin] + cholesterol + 3 O2 + 6 H(+) = 4-methylpentanal + pregnenolone + 6 oxidized [adrenodoxin] + 4 H2O [RHEA:35739]
  2 reduced [adrenodoxin] + cholesterol + O2 + 2 H(+) = (22R)-hydroxycholesterol + 2 oxidized [adrenodoxin] + H2O [RHEA:34335]
Member: cholesterol monooxygenase (side-chain-cleaving) (EC 1.14.15.6). Genes: Q19P45
  6 reduced [adrenodoxin] + cholesterol + 3 O2 + 6 H(+) = 4-methylpentanal + pregnenolone + 6 oxidized [adrenodoxin] + 4 H2O [RHEA:35739]
  2 reduced [adrenodoxin] + cholesterol + O2 + 2 H(+) = (22R)-hydroxycholesterol + 2 oxidized [adrenodoxin] + H2O [RHEA:34335]
  (20R,22R)-20,22-dihydroxycholesterol + 2 reduced [adrenodoxin] + O2 + 2 H(+) = 4-methylpentanal + pregnenolone + 2 oxidized [adrenodoxin] + 2 H2O [RHEA:34343]
  (22R)-hydroxycholesterol + 2 reduced [adrenodoxin] + O2 + 2 H(+) = (20R,22R)-20,22-dihydroxycholesterol + 2 oxidized [adrenodoxin] + H2O [RHEA:34339]
Member: cholesterol monooxygenase (side-chain-cleaving) (EC 1.14.15.6). Genes: Cyp11a1 (A0A8I6AA11)
  6 reduced [adrenodoxin] + cholesterol + 3 O2 + 6 H(+) = 4-methylpentanal + pregnenolone + 6 oxidized [adrenodoxin] + 4 H2O [RHEA:35739]
  (20R,22R)-20,22-dihydroxycholesterol + 2 reduced [adrenodoxin] + O2 + 2 H(+) = 4-methylpentanal + pregnenolone + 2 oxidized [adrenodoxin] + 2 H2O [RHEA:34343]
  (22R)-hydroxycholesterol + 2 reduced [adrenodoxin] + O2 + 2 H(+) = (20R,22R)-20,22-dihydroxycholesterol + 2 oxidized [adrenodoxin] + H2O [RHEA:34339]
  2 reduced [adrenodoxin] + cholesterol + O2 + 2 H(+) = (22R)-hydroxycholesterol + 2 oxidized [adrenodoxin] + H2O [RHEA:34335]
Member: adrenodoxin-NADP(+) reductase (EC 1.18.1.6). Genes: Fdxr (A0A8I6G2P7)
  2 reduced [adrenodoxin] + NADP(+) + H(+) = 2 oxidized [adrenodoxin] + NADPH [RHEA:42312]
Other members. Genes: Star (Q5XUN6)
